Disease: orofaciodigital syndrome IV
Species: Mus musculus
Database: Rat Genome Database disease ontology annotations
Description: An orofaciodigital syndrome that is characterized by dysmorphic facies, the development of harmartomas of the tongue, polydactyly and limb dysplasia, has material basis in autosomal recessive inheritance of mutations in the TCTN3 gene.
Identifier: DOID:0060374
Synonyms: Baraitser-Burn syndrome; Mohr-Majewski Syndrome; OFD4; OFDS IV; OFD Syndrome, Baraitser-Burn Type; OFD syndrome with tibial defects
Parent terms: is a autosomal recessive disease; is a orofaciodigital syndrome
Evidence codes: ISO sequence orthology

Genes annotated directly (1):
- Tctn3 (tectonic family member 3): ISO from CTD; ISO from OMIM; ISO from ClinVar PMID:16199547
